Organism: Actinidia chinensis
Source: MapMan bin assignment (PLAZA 5.0)

Genes assigned to this bin (6):
Actinidia19287, Actinidia10230, Actinidia36418, Actinidia04425, Actinidia04424, Actinidia28009

MapMan bin: Secondary metabolism > terpenoids > cycloartenol biosynthesis > squalene epoxidase
Identifier: 9.1.5.2
Parent bin: Secondary metabolism > terpenoids > cycloartenol biosynthesis
